Tryptophan metabolism - Cytobacillus solani
KEGG pathway csoa00380
Organism: Cytobacillus solani (Prokaryotes > Bacteria > Bacilli > Cytobacillus)
Derived from the reference map by orthology, which does not show that the pathway is active here.
Only part of this genome's gene assignments is listed here.
Class: Metabolism > Amino acid metabolism

## Reactions
* L-Tryptophan => L-Formylkynurenine. L-Tryptophan + Oxygen <=> L-Formylkynurenine (R00678, EC 1.13.11.11). Catalysed by tryptophan 2,3-dioxygenase: kynA (LIS82_26165).
* L-Formylkynurenine => L-Kynurenine. L-Formylkynurenine + H2O <=> Formate + L-Kynurenine (R01959, EC 3.5.1.9). Catalysed by arylformamidase: kynB (LIS82_26175).
* 3-Hydroxy-L-kynurenine => 3-Hydroxyanthranilate. 3-Hydroxy-L-kynurenine + H2O <=> 3-Hydroxyanthranilate + L-Alanine (R02668, EC 3.7.1.3). Catalysed by kynureninase: kynU (LIS82_26160).
* Anthranilate => 3-Hydroxyanthranilate. Anthranilate + FADH2 + Oxygen <=> 3-Hydroxyanthranilate + FAD + H2O (R09517, EC 1.14.14.8). Catalysed by FAD reductase [NAD(P)H]: LIS82_16125.
* 3-Hydroxyanthranilate => Cinnavalininate. 2 3-Hydroxyanthranilate + 4 Oxygen <=> Cinnavalininate + 2 Superoxide + 2 Hydrogen peroxide + 2 H+ (R02670, EC 1.11.1.6). Catalysed by catalase: LIS82_09620, katA (LIS82_12790), LIS82_26325.
* Indole-3-acetaldehyde => Indole-3-acetate. Indole-3-acetaldehyde + NAD+ + H2O <=> Indole-3-acetate + NADH + H+ (R02678, EC 1.2.1.3). Catalysed by aldehyde dehydrogenase (NAD+): LIS82_14245, LIS82_15535, LIS82_17360.
* L-Formylkynurenine => Formylanthranilate. L-Formylkynurenine + H2O <=> Formylanthranilate + L-Alanine (R03936, EC 3.7.1.3). Catalysed by kynureninase: kynU.
* Formylanthranilate => Anthranilate. Formylanthranilate + H2O <=> Formate + Anthranilate (R00988, EC 3.5.1.9). Catalysed by arylformamidase: kynB.
* L-Kynurenine => Anthranilate. L-Kynurenine + H2O <=> Anthranilate + L-Alanine (R00987, EC 3.7.1.3). Catalysed by kynureninase: kynU.
* 2-Oxoadipate => Glutaryl-CoA. 2-Oxoadipate + CoA + NAD+ <=> Glutaryl-CoA + CO2 + NADH + H+ (R01933, EC 1.2.1.-). Catalysed by dihydrolipoyl dehydrogenase: lpdA (LIS82_10420), lpdA (LIS82_18925); 2-oxoglutarate dehydrogenase E2 component (dihydrolipoamide succinyltransferase): odhB (LIS82_14400).
* Crotonoyl-CoA => (S)-3-Hydroxybutanoyl-CoA. (S)-3-Hydroxybutanoyl-CoA <=> Crotonoyl-CoA + H2O (R03026, EC 4.2.1.17). Catalysed by enoyl-CoA hydratase: LIS82_12675.
* Acetoacetyl-CoA => Acetyl-CoA. 2 Acetyl-CoA <=> CoA + Acetoacetyl-CoA (R00238, EC 2.3.1.9). Catalysed by acetyl-CoA C-acetyltransferase: LIS82_18650, LIS82_25435.
* 5-Hydroxy-N-formylkynurenine => 5-Hydroxykynurenine. 5-Hydroxy-N-formylkynurenine + H2O <=> 5-Hydroxykynurenine + Formate (R04911, EC 3.5.1.9). Catalysed by arylformamidase: kynB.
* 5-Hydroxyindoleacetaldehyde => 5-Hydroxyindoleacetate. 5-Hydroxyindoleacetaldehyde + NAD+ + H2O <=> 5-Hydroxyindoleacetate + H+ + NADH (R04903, EC 1.2.1.3). Catalysed by aldehyde dehydrogenase (NAD+): LIS82_14245, LIS82_15535, LIS82_17360.
